Pathway: Bacterial secretion system - Salmonella sp. SSDFZ69
KEGG pathway salz03070
Organism: Salmonella sp. SSDFZ69 (Prokaryotes > Bacteria > Enterobacteria > Salmonella)
Projected from a reference pathway through KEGG orthologs, so not all of it need apply to this organism.
Class: Environmental Information Processing > Membrane transport

Gram-negative bacteria secrete a wide range of proteins whose functions include biogenesis of organelles, such as pilli and flagella, nutrient acquisition, virulence, and efflux of drugs and other toxins. Six distinct secretion systems have been shown to mediate protein export through the inner and outer membranes of Gram-negative bacteria. These pathways are highly conserved throughout the Gram-negative bacterial species. In Gram-positive bacteria, secreted proteins are commonly translocated across the single membrane by the Sec pathway or the two-arginine (Tat) pathway.

Genes:
- tolC (EOS98_03380): outer membrane channel protein TolC [K12340]
- EOS98_12440: type III secretion system needle protein SsaG [K03221]
- EOS98_05135: type III secretion system needle complex protein PrgI [K03221]
- EOS98_12500: SPI-2 type III secretion system protein SpiA [K03219]
- EOS98_12425: SPI-2 type III secretion system apparatus lipoprotein SsaJ [K03222]
- EOS98_12375: SPI-2 type III secretion system export apparatus protein SsaR [K03226]
- EOS98_12370: SPI-2 type III secretion system apparatus protein SsaS [K03227]
- EOS98_12365: SPI-2 type III secretion system apparatus protein SsaT [K03228]
- EOS98_12360: SPI-2 type III secretion system apparatus protein SsaU [K03229]
- EOS98_12400: SPI-2 type III secretion system apparatus protein SsaV [K03230]
- EOS98_05020: type III secretion system export apparatus protein InvA [K03230]
- EOS98_12395: EscN/YscN/HrcN family type III secretion system ATPase [K03224; EC 7.4.2.8]
- EOS98_12380: SPI-2 type III secretion system apparatus protein SsaQ [K03225]
- EOS98_05045: SPI-1 type III secretion system protein SpaO [K03225]
- secD (EOS98_17070): protein translocase subunit SecD [K03072]
- secF (EOS98_17065): protein translocase subunit SecF [K03074]
- secE (EOS98_21595): preprotein translocase subunit SecE [K03073]
- secG (EOS98_02820): preprotein translocase subunit SecG [K03075]
- secY (EOS98_02175): preprotein translocase subunit SecY [K03076]
- yajC (EOS98_17075): preprotein translocase subunit YajC [K03210]
- yidC (EOS98_23125): membrane protein insertase YidC [K03217]
- secA (EOS98_18550): preprotein translocase subunit SecA [K03070; EC 7.4.2.8]
- secM (EOS98_18555): secA regulator SecM [K13301]
- ftsY (EOS98_01450): signal recognition particle-docking protein FtsY [K03110]
- secB (EOS98_00730): protein-export chaperone SecB [K03071]
- EOS98_05805: signal recognition particle protein [K03106; EC 3.6.5.4]
- tatA (EOS98_22460): Sec-independent protein translocase subunit TatA [K03116]
- tatB (EOS98_22455): Sec-independent protein translocase subunit TatB [K03117]
- tatC (EOS98_22450): Sec-independent protein translocase subunit TatC [K03118]
- tatE (EOS98_15960): twin-arginine translocase subunit TatE [K03425]
- EOS98_24405: transglycosylase [K03194]
- EOS98_24410: TriB protein [K03197]
- EOS98_24420: type IV secretion system protein VirB5 [K03200]
- virB9 (EOS98_24450): P-type conjugative transfer protein VirB9 [K03204]
- EOS98_24425: TriE protein [K03201]
- EOS98_24445: type IV secretion system protein [K03203]
- EOS98_24455: TrbI/VirB10 family protein [K03195]
- EOS98_24415: VirB4 family type IV secretion/conjugal transfer ATPase [K03199; EC 7.4.2.8]
- virB11 (EOS98_24460): P-type DNA transfer ATPase VirB11 [K03196; EC 7.4.2.8]
- EOS98_24465: conjugal transfer protein TraG [K03205; EC 7.4.2.8]
- tssI (EOS98_17750): type VI secretion system tip protein VgrG [K11904]
- EOS98_17800: Hcp1 family type VI secretion system effector [K11903]
- EOS98_17815: Hcp1 family type VI secretion system effector [K11903]
- EOS98_03665: Hcp1 family type VI secretion system effector [K11903]
- tssJ (EOS98_17795): type VI secretion system lipoprotein TssJ [K11906]
- tssM (EOS98_17770): type VI secretion system membrane subunit TssM [K11891]
- tssL (EOS98_17785): type VI secretion system protein TssL [K11892]
- tssH (EOS98_17840): type VI secretion system ATPase TssH [K11907]

Compounds on the reference map, across all species:
ATP
